# Glycine, serine and threonine metabolism - Alkalilimnicola ehrlichii
KEGG pathway aeh00260
Organism: Alkalilimnicola ehrlichii (Prokaryotes > Bacteria > other Gammaproteobacteria > Alkalilimnicola)
Derived from the reference map by orthology, which does not show that the pathway is active here.
Class: Metabolism > Amino acid metabolism

Serine is derived from 3-phospho-D-glycerate, an intermediate of glycolysis, and glycine is derived from serine. Threonine is an essential amino acid, which animals cannot synthesize. In bacteria and plants, threonine is derived from aspartate.

Threonine biosynthesis, aspartate => homoserine => threonine (module M00018, complete in this genome):
(1) L-Aspartate => 4-Phospho-L-aspartate. ATP + L-Aspartate <=> ADP + 4-Phospho-L-aspartate (R00480, EC 2.7.2.4). Catalysed by aspartate kinase: Mlg_1480.
(2) 4-Phospho-L-aspartate => L-Aspartate 4-semialdehyde. L-Aspartate 4-semialdehyde + Orthophosphate + NADP+ <=> 4-Phospho-L-aspartate + NADPH + H+ (R02291, EC 1.2.1.11). Catalysed by aspartate-semialdehyde dehydrogenase: Mlg_1231.
(3) L-Aspartate 4-semialdehyde <=> L-Homoserine. L-Homoserine + NAD+ <=> L-Aspartate 4-semialdehyde + NADH + H+ (R01773, EC 1.1.1.3). Catalysed by homoserine dehydrogenase: Mlg_1822. Alternatively: L-Homoserine + NADP+ <=> L-Aspartate 4-semialdehyde + NADPH + H+ (R01775, EC 1.1.1.3). Catalysed by homoserine dehydrogenase: Mlg_1822.
(4) L-Homoserine => O-Phospho-L-homoserine. ATP + L-Homoserine <=> ADP + O-Phospho-L-homoserine (R01771, EC 2.7.1.39). Catalysed by phosphoserine / homoserine phosphotransferase: Mlg_1629.
(5) O-Phospho-L-homoserine => L-Threonine. O-Phospho-L-homoserine + H2O <=> L-Threonine + Orthophosphate (R01466, EC 4.2.3.1). Catalysed by threonine synthase: Mlg_1821.

Ectoine biosynthesis, aspartate => ectoine (module M00033, complete in this genome):
(1) L-Aspartate => 4-Phospho-L-aspartate. Reaction R00480 (Mlg_1480), as in step 1 of module M00018.
(2) 4-Phospho-L-aspartate => L-Aspartate 4-semialdehyde. Reaction R02291 (Mlg_1231), as in step 2 of module M00018.
(3) L-Aspartate 4-semialdehyde => L-2,4-Diaminobutanoate. L-Glutamate + L-Aspartate 4-semialdehyde <=> 2-Oxoglutarate + L-2,4-Diaminobutanoate (R06977, EC 2.6.1.76). Catalysed by diaminobutyrate-2-oxoglutarate transaminase: Mlg_1191.
(4) L-2,4-Diaminobutanoate => N(gamma)-Acetyldiaminobutyrate. L-2,4-Diaminobutanoate + Acetyl-CoA <=> N(gamma)-Acetyldiaminobutyrate + CoA (R06978, EC 2.3.1.178). Catalysed by L-2,4-diaminobutyric acid acetyltransferase: Mlg_1192.
(5) N(gamma)-Acetyldiaminobutyrate => Ectoine. N(gamma)-Acetyldiaminobutyrate <=> H2O + Ectoine (R06979, EC 4.2.1.108). Catalysed by L-ectoine synthase: Mlg_1190.

Serine biosynthesis, glycerate-3P => serine (module M00020, complete in this genome):
(1) 3-Phospho-D-glycerate <=> 3-Phosphonooxypyruvate. 3-Phospho-D-glycerate + NAD+ <=> 3-Phosphonooxypyruvate + NADH + H+ (R01513, EC 1.1.1.95). Catalysed by D-3-phosphoglycerate dehydrogenase / 2-oxoglutarate reductase: Mlg_0925.
(2) 3-Phosphonooxypyruvate <=> O-Phospho-L-serine. O-Phospho-L-serine + 2-Oxoglutarate <=> 3-Phosphonooxypyruvate + L-Glutamate (R04173, EC 2.6.1.52). Catalysed by phosphoserine aminotransferase: Mlg_0924.
(3) O-Phospho-L-serine => L-Serine. O-Phospho-L-serine + H2O <=> L-Serine + Orthophosphate (R00582, EC 3.1.3.3). Catalysed by phosphoserine phosphatase: Mlg_2041; phosphoserine / homoserine phosphotransferase: Mlg_1629.

Glycine cleavage system (module M00621, complete in this genome):
(1) Glycine + Lipoylprotein <=> [Protein]-S8-aminomethyldihydrolipoyllysine + CO2 (R03425, EC 1.4.4.2). Catalysed by glycine cleavage system P protein (glycine dehydrogenase) subunit 1: Mlg_2578; glycine cleavage system P protein (glycine dehydrogenase) subunit 2: Mlg_2580.
(2) [Protein]-S8-aminomethyldihydrolipoyllysine + Tetrahydrofolate <=> Dihydrolipoylprotein + 5,10-Methylenetetrahydrofolate + Ammonia (R04125, EC 2.1.2.10). Catalysed by glycine cleavage system T protein (aminomethyltransferase): Mlg_2576.
(3) Dihydrolipoylprotein => Lipoylprotein. Dihydrolipoylprotein + NAD+ <=> Lipoylprotein + NADH + H+ (R03815, EC 1.8.1.4). Catalysed by dihydrolipoyl dehydrogenase: Mlg_0271, Mlg_2607, Mlg_1181.
(4) From the substrate of step 2: Glycine + Tetrahydrofolate => Ammonia + 5,10-Methylenetetrahydrofolate. Glycine + Tetrahydrofolate + NAD+ <=> 5,10-Methylenetetrahydrofolate + Ammonia + CO2 + NADH + H+ (R01221, EC 1.4.1.27). Catalysed by glycine cleavage system P protein (glycine dehydrogenase) subunit 1: Mlg_2578; glycine cleavage system P protein (glycine dehydrogenase) subunit 2: Mlg_2580; dihydrolipoyl dehydrogenase: Mlg_0271, Mlg_2607, Mlg_1181; glycine cleavage system T protein (aminomethyltransferase): Mlg_2576; glycine cleavage system H protein: Mlg_2577.

Further reactions:
Glycine <=> L-Serine. 5,10-Methylenetetrahydrofolate + Glycine + H2O <=> Tetrahydrofolate + L-Serine (R00945, EC 2.1.2.1). Catalysed by glycine hydroxymethyltransferase: Mlg_0373.
L-Serine => Pyruvate. L-Serine <=> Pyruvate + Ammonia (R00220, EC 4.3.1.19). Catalysed by threonine dehydratase: Mlg_0087.
Ectoine => 5-Hydroxyectoine. Ectoine + 2-Oxoglutarate + Oxygen <=> 5-Hydroxyectoine + Succinate + CO2 (R08050, EC 1.14.11.55). Catalysed by ectoine hydroxylase: Mlg_0392.
L-Threonine => 2-Oxobutanoate. L-Threonine <=> 2-Oxobutanoate + Ammonia (R00996, EC 4.3.1.19). Catalysed by threonine dehydratase: Mlg_0087.
L-Serine => Phosphatidylserine. CDP-diacylglycerol + L-Serine <=> CMP + Phosphatidylserine (R01800, EC 2.7.8.8). Catalysed by CDP-diacylglycerol---serine O-phosphatidyltransferase: Mlg_0549.
L-Serine => L-Tryptophan. L-Serine + Indoleglycerol phosphate <=> L-Tryptophan + D-Glyceraldehyde 3-phosphate + H2O (R02722, EC 4.2.1.20). Catalysed by tryptophan synthase alpha chain: Mlg_1237; tryptophan synthase beta chain: Mlg_1236; tryptophan synthase beta chain: Mlg_0327.
D-Glycerate <=> Hydroxypyruvate. D-Glycerate + NAD+ <=> Hydroxypyruvate + NADH + H+ (R01388, EC 1.1.1.29). Catalysed by glycerate dehydrogenase: Mlg_1400.
D-Glycerate => 2-Phospho-D-glycerate. D-Glycerate + ATP <=> 2-Phospho-D-glycerate + ADP (R08572, EC 2.7.1.165). Catalysed by glycerate 2-kinase: Mlg_1319.
2-Phospho-D-glycerate <=> 3-Phospho-D-glycerate (R01518, EC 5.4.2.11). Catalysed by 2,3-bisphosphoglycerate-dependent phosphoglycerate mutase: Mlg_1323.

Modules complete in this genome:
Serine biosynthesis, glycerate-3P => serine (M00020)
Ectoine biosynthesis, aspartate => ectoine (M00033)
Threonine biosynthesis, aspartate => homoserine => threonine (M00018)
Glycine cleavage system (M00621)
